# Ascorbate and aldarate metabolism - Staphylococcus roterodami
KEGG pathway srot00053
Organism: Staphylococcus roterodami (Prokaryotes > Bacteria > Bacilli > Staphylococcus)
The steps and any description are KEGG's general ones. This genome's genes are matched to them by orthology.
Class: Metabolism > Carbohydrate metabolism

Reactions
* Ascorbate => L-Ascorbate 6-phosphate. Protein N(pi)-phospho-L-histidine + Ascorbate <=> Protein histidine + L-Ascorbate 6-phosphate (R07671, EC 2.7.1.194). Catalysed by ascorbate PTS system EIIA or EIIAB component: ML435_01435; ascorbate PTS system EIIB component: ML435_01430; ascorbate PTS system EIIC component: ML435_01425.
* D-Glucuronolactone <=> D-Glucarate. D-Glucuronolactone + NAD+ + 2 H2O <=> D-Glucarate + NADH + H+ (R02957, EC 1.2.1.3). Catalysed by aldehyde dehydrogenase (NAD+): ML435_00665, ML435_10130.
* 2,5-Dioxopentanoate <=> 2-Oxoglutarate. 2,5-Dioxopentanoate + NADP+ + H2O <=> 2-Oxoglutarate + NADPH + H+ (R00264, EC 1.2.1.3). Catalysed by aldehyde dehydrogenase (NAD+): ML435_00665, ML435_10130.
